Organism: Zea mays
Source: MapMan bin assignment (MapMan store resource 537)

Synthetase (1):
- LOC541944 (formate--tetrahydrofolate ligase)

Bifunctional dehydrogenase and cyclohydrolase (3):
LOC100216752, LOC100272563, LOC542656

Synthetase (1):
- LOC100192785 (5-formyltetrahydrofolate cyclo-ligase1)

Reductase (2):
- LOC103627952 (methylenetetrahydrofolate reductase 1-like)
- LOC541794 (Methylenetetrahydrofolate reductase 1)

Cycloligase (1):
- LOC103647771 (5-formyltetrahydrofolate cyclo-ligase, mitochondrial)

MapMan bin: Coenzyme metabolism > tetrahydrofolate metabolism > tetrahydrofolate (THF) interconversions
Identifier: 7.5.7
Parent bin: Coenzyme metabolism > tetrahydrofolate metabolism
Child terms with annotated genes: Coenzyme metabolism > tetrahydrofolate metabolism > tetrahydrofolate (THF) interconversions > 10-formyl-THF synthetase (1); Coenzyme metabolism > tetrahydrofolate metabolism > tetrahydrofolate (THF) interconversions > bifunctional 5,10-methylene-THF dehydrogenase and 5,10-methenyl-THF cyclohydrolase (3); Coenzyme metabolism > tetrahydrofolate metabolism > tetrahydrofolate (THF) interconversions > 5,10-methenyl-THF synthetase (1); Coenzyme metabolism > tetrahydrofolate metabolism > tetrahydrofolate (THF) interconversions > 5,10-methylene-THF reductase (2); Coenzyme metabolism > tetrahydrofolate metabolism > tetrahydrofolate (THF) interconversions > 5-formyl-THF cycloligase (1)
